Chorismate biosynthesis in Aureibacillus halotolerans

Class: Metabolic intermediate biosynthesis. Proteins placed by automatic annotation (unreviewed entries).

Sub-pathway: chorismate from D-erythrose 4-phosphate and phosphoenolpyruvate
Step 2 of 7: 3-dehydroquinate synthase (EC 4.2.3.4). Genes: aroB (EV213_103107, A0A4R6U9L9)
  7-phospho-2-dehydro-3-deoxy-D-arabino-heptonate = 3-dehydroquinate + phosphate [RHEA:21968]
Step 3 of 7: 3-dehydroquinate dehydratase (EC 4.2.1.10). Genes: aroQ (EV213_103238, A0A4R6U9Y2)
  3-dehydroquinate = 3-dehydroshikimate + H2O [RHEA:21096]
Step 4 of 7: shikimate dehydrogenase (NADP(+)) (EC 1.1.1.25). Genes: aroE (EV213_111111, A0A4R6TW21)
  shikimate + NADP(+) = 3-dehydroshikimate + NADPH + H(+) [RHEA:17737]
Step 5 of 7: shikimate kinase (EC 2.7.1.71). Genes: aroK (EV213_103253, A0A4R6U7L2)
  shikimate + ATP = 3-phosphoshikimate + ADP + H(+) [RHEA:13121]
Step 6 of 7: 3-phosphoshikimate 1-carboxyvinyltransferase (EC 2.5.1.19). Genes: aroA (EV213_11374, A0A4R6TZE4)
  3-phosphoshikimate + phosphoenolpyruvate = 5-O-(1-carboxyvinyl)-3-phosphoshikimate + phosphate [RHEA:21256]
Step 7 of 7: chorismate synthase (EC 4.2.3.5). Genes: aroC (EV213_103108, A0A4R6U4W7)
  5-O-(1-carboxyvinyl)-3-phosphoshikimate = chorismate + phosphate [RHEA:21020]
